One subsystem of Gut microbiome atlas model msp_0560, a genome-scale metabolic model of unclassified Christensenellaceae-Catabacteriaceae (metagenomic species pangenome msp_0560): 10 reactions.
The model file names no subsystems; reactions are grouped by the subsystem or pathway that their identifiers have in BiGG, VMH, KEGG or MetaCyc, so a group may be only a fragment of its pathway.

- S-Adenosyl-L-methionine + Arterenol -> S-Adenosyl-homocysteine + H+ + L-Normetanephrine in the cytosol. S-Adenosyl-L-methionine:catechol O-methyltransferase (EC 2.1.1.6), no gene assigned.
- S-Adenosyl-L-methionine + Homoprotocatechuate <-> S-Adenosyl-homocysteine + H+ + Homovanillate in the cytosol. S-Adenosyl-L-methionine:catechol O-methyltransferase (EC 2.1.1.6), no gene assigned.
- S-Adenosyl-L-methionine + Dihydroxymandelic acid <-> S-Adenosyl-homocysteine + H+ + Vanillylmandelic acid in the cytosol. S-Adenosyl-L-methionine:catechol O-methyltransferase (EC 2.1.1.6), no gene assigned.
- ATP + CoA + H+ + 4-Hydroxyphenylacetate -> PPi + AMP + 4-Hydroxyphenylacetyl-CoA in the cytosol. 4-Hydroxyphenylacetate:CoA ligase (AMP-forming) (EC 6.2.1.30, 6.2.1.-), no gene assigned.
- S-Adenosyl-L-methionine + L-Adrenaline -> S-Adenosyl-homocysteine + H+ + L-Metanephrine in the cytosol. S-Adenosyl-L-methionine:catechol O-methyltransferase (EC 2.1.1.6), no gene assigned.
- S-Adenosyl-L-methionine + Dopamine -> S-Adenosyl-homocysteine + H+ + 3-Methoxytyramine in the cytosol. S-Adenosyl-L-methionine:catechol O-methyltransferase (EC 2.1.1.6), no gene assigned.
- H2O + NAD + 5-Carboxymethyl-2-hydroxymuconic semialdehyde -> NADH + 2 H+ + 5-Carboxymethyl-2-hydroxymuconate in the cytosol. 5-carboxymethyl-2-hydroxymuconic-semialdehyde:NAD+ oxidoreductase (EC 1.2.1.45, 1.2.1.60), no gene assigned.
- H2O + NADP + 5-Carboxymethyl-2-hydroxymuconic semialdehyde -> NADPH + 2 H+ + 5-Carboxymethyl-2-hydroxymuconate in the cytosol. 5-Carboxymethyl-2-hydroxymuconic-semialdehyde:NADP+ oxidoreductase (EC 1.2.1.45), no gene assigned.
- NADH + H+ + 3,4-Dihydroxymandelaldehyde -> NAD + 3,4-Dihydroxyphenylethyleneglycol in the cytosol. 3,4-Dihydroxyphenylethyleneglycol:NAD+ oxidoreductase (EC 1.1.1.1), no gene assigned.
- S-Adenosyl-L-methionine + 3,4-Dihydroxyphenylethyleneglycol -> S-Adenosyl-homocysteine + H+ + 3-Methoxy-4-hydroxyphenylethyleneglycol in the cytosol. S-Adenosyl-L-methionine:catechol O-methyltransferase (EC 2.1.1.6), no gene assigned.

Subsystem: Tyrosine metabolism